Organism: Erwinia mallotivora. Proteins placed by automatic annotation (unreviewed entries).

Sub-pathway: heme O from protoheme
Step 1 of 1: heme o synthase (EC 2.5.1.141). Genes: cyoE (BG55_01400, A0A014Q1E7)
  heme b + (2E,6E)-farnesyl diphosphate + H2O = Fe(II)-heme o + diphosphate [RHEA:28070]

Pathway: heme O biosynthesis (porphyrin-containing compound metabolism) in Erwinia mallotivora.
